L-asparagine biosynthesis in Bacteroides faecalis

Class: Amino-acid biosynthesis. Proteins placed by automatic annotation (unreviewed entries).

Sub-pathway: L-asparagine from L-aspartate (ammonia route)
Step 1 of 1: aspartate--ammonia ligase (EC 6.3.1.1). Genes: asnA (KGMB02408_12260, A0A401LS36)
  L-aspartate + NH4(+) + ATP = L-asparagine + AMP + diphosphate + H(+) [RHEA:11372]
